1-deoxy-D-xylulose 5-phosphate biosynthesis in Gossypium barbadense

Class: Metabolic intermediate biosynthesis. Proteins placed by automatic annotation (unreviewed entries).

Sub-pathway: 1-deoxy-D-xylulose 5-phosphate from D-glyceraldehyde 3-phosphate and pyruvate
Step 1 of 1: 1-deoxy-D-xylulose-5-phosphate synthase (EC 2.2.1.7). Genes: D2CGC8, ES319_A08G027700v1 (A0A2P5X5Y2), ES319_D12G081800v1 (A0A5J5NWA8), ES319_D10G183700v1 (A0A5J5PT83), ES319_D08G030400v1 (A0A5J5Q9N7), ES319_D08G029800v1 (A0A5J5QAK0), ES319_D08G110900v1 (A0A5J5QCV1), ES319_A12G095400v1 (A0A5J5T8N5), ES319_A10G112700v1 (A0A5J5U251), ES319_A08G027300v1 (A0A5J5UKC4), ES319_A08G027800v1 (A0A5J5UKR2)
  D-glyceraldehyde 3-phosphate + pyruvate + H(+) = 1-deoxy-D-xylulose 5-phosphate + CO2 [RHEA:12605]

Not placed at a step:
Other members. Genes: ES319_D08G030200v1 (A0A5J5QB56), ES319_A08G093900v1 (A0A5J5UN96)
